# Multi-process regulation > Programmed Cell Death (PCD) system > regulatory protein (PDCD5)

Organism: Arabidopsis thaliana
Source: MapMan bin assignment (MapMan store resource 532)

Genes assigned to this bin (1):
- AT1G29850 (double-stranded DNA-binding family protein)

Identifier: 27.2.6
Parent bin: Multi-process regulation > Programmed Cell Death (PCD) system
